EMBL GEMs Planococcus kocurii ATCC 43650: TCA cycle
Organism: Planococcus kocurii ATCC 43650
3 reactions and 3 genes.
The model file names no subsystems; reactions are grouped by the subsystem or pathway that their identifiers have in BiGG, VMH, KEGG or MetaCyc, so a group may be only a fragment of its pathway.

1. Pyruvate carboxylase, EC 6.4.1.1
   ATP + Bicarbonate + Pyruvate -> ADP + H+ + Oxaloacetate + Phosphate  (cytosol)
   Genes: WP_058384835.1 or WP_058384859.1

2. Pyruvate dehydrogenase (dihydrolipoamide dehydrogenase) reversible, EC 1.8.1.4
   NAD+ + Dihydrolipoamide -> H+ + NADH + Lipoamide  (cytosol)
   Genes: WP_058384821.1

3. Oxoglutarate dehydrogenase (lipoamide), EC 1.2.4.2
   2-Oxoglutarate + H+ + Lipoamide <-> CO2 + S Succinyldihydrolipoamide  (cytosol)

Genes: WP_058384835.1, WP_058384859.1, WP_058384821.1